MapMan bin: Cytoskeleton organisation > microfilament network > actin-membrane compartment interaction > NET-type actin-membrane nexus protein families > actin-binding protein (NET1)
Species: Capsicum annuum
Database: MapMan bin assignment (PLAZA 5.0)
Identifier: 20.2.5.1.1
Parent bin: Cytoskeleton organisation > microfilament network > actin-membrane compartment interaction > NET-type actin-membrane nexus protein families

Genes assigned to this bin (2):
- CAN.G433.16
- CAN.G1402.9
